Pathway: Ubiquinone and other terpenoid-quinone biosynthesis - Plantibacter sp. PA-3-X8
KEGG pathway plap00130
Organism: Plantibacter sp. PA-3-X8 (Prokaryotes > Bacteria > Actinomycetota > Plantibacter)
The steps and any description are KEGG's general ones. This genome's genes are matched to them by orthology.
Class: Metabolism > Metabolism of cofactors and vitamins

Ubiquinone (UQ), also called coenzyme Q, and plastoquinone (PQ) are electron carriers in oxidative phosphorylation and photosynthesis, respectively. The quinoid nucleus of ubiquinone is derived from the shikimate pathway; 4-hydroxybenzoate is directly formed from chorismate in bacteria, while it can be formed from either chorismate or tyrosine in yeast. The following biosynthesis of terpenoid moiety involves reactions of prenylation, decarboxylation, and three hydroxylations alternating with three methylations. The order of these reactions are somewhat different between bacteria and yeast. Phylloquinone (vitamin K1), menaquinone (vitamin K2), and tocopherol (vitamin E) are fat-soluble vitamins. Phylloquinone is a compound present in all photosynthetic plants serving as a cofactor for photosystem I-mediated electron transport. Menaquinone is an obligatory component of the electron-transfer pathway in bacteria.

Menaquinone biosynthesis, chorismate (+ polyprenyl-PP) => menaquinol (module M00116, partly present):
(1) Chorismate <=> Isochorismate (R01717, EC 5.4.4.2). Catalysed by menaquinone-specific isochorismate synthase: EAO79_00595.
(2) Isochorismate => 2-Succinyl-5-enolpyruvyl-6-hydroxy-3-cyclohexene-1-carboxylate. Isochorismate + 2-Oxoglutarate <=> 2-Succinyl-5-enolpyruvyl-6-hydroxy-3-cyclohexene-1-carboxylate + CO2 (R08165, EC 2.2.1.9). Catalysed by 2-succinyl-5-enolpyruvyl-6-hydroxy-3-cyclohexene-1-carboxylate synthase: menD (EAO79_00605).
(3) 2-Succinyl-5-enolpyruvyl-6-hydroxy-3-cyclohexene-1-carboxylate => (1R,6R)-6-Hydroxy-2-succinylcyclohexa-2,4-diene-1-carboxylate. Reaction R08166. No gene is listed for this step.
(4) (1R,6R)-6-Hydroxy-2-succinylcyclohexa-2,4-diene-1-carboxylate => 2-Succinylbenzoate. 2-Succinylbenzoate + H2O <=> (1R,6R)-6-Hydroxy-2-succinylcyclohexa-2,4-diene-1-carboxylate (R04031, EC 4.2.1.113). Catalysed by o-succinylbenzoate synthase: menC (EAO79_03325), EAO79_00645.
(5) 2-Succinylbenzoate => 2-Succinylbenzoyl-CoA. ATP + 2-Succinylbenzoate + CoA <=> AMP + Diphosphate + 2-Succinylbenzoyl-CoA (R04030, EC 6.2.1.26). Catalysed by o-succinylbenzoate---CoA ligase: EAO79_00630.
(6) 2-Succinylbenzoyl-CoA <=> 1,4-Dihydroxy-2-naphthoyl-CoA. 2-Succinylbenzoyl-CoA <=> 1,4-Dihydroxy-2-naphthoyl-CoA + H2O (R07263, EC 4.1.3.36). Catalysed by naphthoate synthase: EAO79_00635.
(7) 1,4-Dihydroxy-2-naphthoyl-CoA => 1,4-Dihydroxy-2-naphthoate. Reaction R07262. No gene is listed for this step.
(8) 1,4-Dihydroxy-2-naphthoate + all-trans-Polyprenyl diphosphate => Demethylmenaquinol. all-trans-Polyprenyl diphosphate + 1,4-Dihydroxy-2-naphthoate <=> Demethylmenaquinol + Diphosphate + CO2 (R10757, EC 2.5.1.74). Catalysed by 1,4-dihydroxy-2-naphthoate polyprenyltransferase: EAO79_00620.
(9) Demethylmenaquinol => Menaquinol. Demethylmenaquinol + S-Adenosyl-L-methionine <=> Menaquinol + S-Adenosyl-L-homocysteine (R09736, EC 2.1.1.163). Catalysed by demethylmenaquinone methyltransferase / 2-methoxy-6-polyprenyl-1,4-benzoquinol methylase: EAO79_00580.

Further reactions:
* 2-Methoxy-6-all-trans-polyprenyl-1,4-benzoquinol => 5-Methoxy-2-methyl-3-(all-trans-polyprenyl)benzene-1,4-diol. S-Adenosyl-L-methionine + 2-Methoxy-6-all-trans-polyprenyl-1,4-benzoquinol <=> S-Adenosyl-L-homocysteine + 5-Methoxy-2-methyl-3-(all-trans-polyprenyl)benzene-1,4-diol (R09737, EC 2.1.1.201). Catalysed by demethylmenaquinone methyltransferase / 2-methoxy-6-polyprenyl-1,4-benzoquinol methylase: EAO79_00580.
* Phylloquinone => Phylloquinol. Phylloquinone + NADH + H+ <=> Phylloquinol + NAD+ (R03816, EC 1.6.5.2). Catalysed by NAD(P)H dehydrogenase (quinone): EAO79_04790, EAO79_03495; NAD(P)H dehydrogenase (quinone): EAO79_01630, EAO79_08045, EAO79_06130.
* Menaquinone => Menaquinol. Menaquinone + H+ + NADH <=> Menaquinol + NAD+ (R02964, EC 1.6.5.2). Catalysed by NAD(P)H dehydrogenase (quinone): EAO79_04790, EAO79_03495; NAD(P)H dehydrogenase (quinone): EAO79_01630, EAO79_08045, EAO79_06130.
* 2-Polyprenyl-6-methoxy-1,4-benzoquinone + S-Adenosyl-L-methionine <=> 2-Polyprenyl-3-methyl-6-methoxy-1,4-benzoquinone + S-Adenosyl-L-homocysteine (R08774). Catalysed by demethylmenaquinone methyltransferase / 2-methoxy-6-polyprenyl-1,4-benzoquinol methylase: EAO79_00580.

Compounds on the reference map, across all species:
L-Tyrosine; 4-Hydroxybenzoate; p-Coumaroyl-CoA; Chorismate; Geranyl diphosphate; Geranylgeranyl diphosphate; Ubiquinol; trans-Cinnamate; Homogentisate; 4-Coumarate; Menaquinone; Isochorismate; 3-(4-Hydroxyphenyl)pyruvate; Phylloquinone; alpha-Tocopherol; gamma-Tocopherol; 2-Succinylbenzoate; 4-Hydroxybenzoyl-CoA; 2-Succinylbenzoyl-CoA; Phylloquinol; 1,4-Dihydroxy-2-naphthoate; (R)-3-(4-Hydroxyphenyl)lactate; 4-(beta-D-Glucosyloxy)benzoate; all-trans-Nonaprenyl diphosphate; Phytyl diphosphate; 2-Polyprenylphenol; (1R,6R)-6-Hydroxy-2-succinylcyclohexa-2,4-diene-1-carboxylate; Menaquinol; all-trans-Polyprenyl diphosphate; 4-Hydroxy-3-polyprenylbenzoate; Vitamin K1 epoxide; Spirodilactone; Geranylhydroquinone; 2-Phytyl-1,4-naphthoquinone; delta-Tocopherol; beta-Tocopherol; alpha-Tocotrienol; beta-Tocotrienol; gamma-Tocotrienol; delta-Tocotrienol; 1,4-Dihydroxy-2-naphthoyl-CoA; 2-Methyl-6-phytylquinol; 2,3-Dimethyl-5-phytylquinol; 2-Succinyl-5-enolpyruvyl-6-hydroxy-3-cyclohexene-1-carboxylate; Plastoquinol-9; Futalosine; Dehypoxanthine futalosine; Cyclic dehypoxanthine futalosine; 1,4-Dihydroxy-6-naphthoate; Shikonin; 2-Polyprenyl-6-hydroxyphenol; 2-Polyprenyl-6-methoxyphenol; 3,4-Dihydroxy-5-polyprenylbenzoate; 3-Methoxy-4-hydroxy-5-polyprenylbenzoate; 2-Methyl-6-solanyl-1,4-benzoquinol; Geranyl-hydroxybenzoate; 3''-Hydroxy-geranylhydroquinone; Deoxyshikonin; Dihydroechinofuran; Dihydroshikonofuran; Demethylmenaquinol; 2-Methoxy-6-all-trans-polyprenyl-1,4-benzoquinol; 5-Methoxy-2-methyl-3-(all-trans-polyprenyl)benzene-1,4-diol; 2,3-Epoxymenaquinone; 6-Geranylgeranyl-2-methylbenzene-1,4-diol; 6-Geranylgeranyl-2,3-dimethylbenzene-1,4-diol; 3-[(1-Carboxyvinyl)oxy]benzoate; 6-Amino-6-deoxyfutalosine; Demethylphylloquinol; 3-Demethylubiquinol; 2-Carboxy-1,4-naphthoquinone

Related pathways:
* Oxidative phosphorylation; Phenylalanine, tyrosine and tryptophan biosynthesis; Terpenoid backbone biosynthesis
